# Quorum sensing - Ruminiclostridium herbifermentans
KEGG pathway rher02024
Organism: Ruminiclostridium herbifermentans (Prokaryotes > Bacteria > Clostridia > Ruminiclostridium)
The steps and any description are KEGG's general ones. This genome's genes are matched to them by orthology.
Class: Cellular Processes > Cellular community - prokaryotes

Quorum sensing (QS) is a regulatory system that allows bacteria to share information about cell density and adjust gene expression accordingly. All QS bacteria produce and release chemical signal molecules called autoinducers (AIs) that increase in concentration as a function of cell density. The most commonly studied AIs belong to one of the following three categories: acylated homoserine lactones, also referred to as AI-1, used by Gram-negative bacteria; peptide signals, used by Gram-positive bacteria; and AI-2, used by both Gram-negative and Gram-positive bacteria. QS can be divided into at least 4 steps: production of AIs by the bacterial cell; release of AIs, either actively or passively, into the surrounding environment; recognition of AIs by specific receptors; and leading to changes in gene regulation once they exceed a threshold concentration. The processes controlled by QS include virulence, competence, conjugation, antibiotic production, motility, sporulation, and biofilm formation.

## Interactions and regulation (reference wiring, genes placed by orthology)
- Key: -> activation, -| inhibition, => induced expression, =| repressed expression, --- binding, -+- dissociation, ..> indirect effect, -/- lost interaction, ... state change.
- EHE19_001405 [agrB] group (EHE19_001405 [agrB], EHE19_001835 [agrB], EHE19_011925 [agrB], EHE19_012805 [agrB], EHE19_015885 [agrB], EHE19_019050 [agrB]) is linked to EHE19_001415 [agrC]/EHE19_012795 [agrC] via GBAP
- EHE19_000915 [nisR] => EHE19_000915 [nisR]

## Genes
- hfq (EHE19_010060): RNA chaperone Hfq [K03666]
- trpE (EHE19_002365): anthranilate synthase component I [K01657; EC 4.1.3.27]
- EHE19_002360: aminodeoxychorismate/anthranilate synthase component II [K01658; EC 4.1.3.27]
- EHE19_014730: pectate lyase [K01728; EC 4.2.2.2]
- EHE19_004575: AMP-binding protein [K01897; EC 6.2.1.3]
- EHE19_005650: AMP-binding protein [K01897; EC 6.2.1.3]
- EHE19_010655: acyl--CoA ligase [K01897; EC 6.2.1.3]
- EHE19_013295: AMP-binding protein [K01897; EC 6.2.1.3]
- EHE19_014970: acyl--CoA ligase [K01897; EC 6.2.1.3]
- EHE19_018905: AMP-binding protein [K01897; EC 6.2.1.3]
- EHE19_005535: PKD domain-containing protein [K01218; EC 3.2.1.78]
- EHE19_009740: glycoside hydrolase [K01218; EC 3.2.1.78]
- EHE19_014385: glycoside hydrolase [K01218; EC 3.2.1.78]
- EHE19_014405: discoidin domain-containing protein [K01218; EC 3.2.1.78]
- ribD (EHE19_004410): bifunctional diaminohydroxyphosphoribosylaminopyrimidine deaminase/5-amino-6-(5-phosphoribosylamino)uracil reductase RibD [K11752; EC 3.5.4.26, 1.1.1.193]
- EHE19_001405: accessory gene regulator B family protein [K07813]
- EHE19_001835: accessory gene regulator B family protein [K07813]
- EHE19_011925: accessory gene regulator B family protein [K07813]
- EHE19_012805: accessory gene regulator B family protein [K07813]
- EHE19_015885: accessory gene regulator B family protein [K07813]
- EHE19_019050: accessory gene regulator B family protein [K07813]
- EHE19_001415: GHKL domain-containing protein [K07706; EC 2.7.13.3]
- EHE19_012795: GHKL domain-containing protein [K07706; EC 2.7.13.3]
- EHE19_000230: peptide ABC transporter substrate-binding protein [K15580]
- EHE19_001025: peptide ABC transporter substrate-binding protein [K15580]
- EHE19_000250: ABC transporter permease [K15581]
- EHE19_000245: ABC transporter permease [K15582]
- EHE19_000240: ABC transporter ATP-binding protein [K15583]
- EHE19_000235: ATP-binding cassette domain-containing protein [K10823]
- EHE19_004680: peptidase domain-containing ABC transporter [K20344]
- EHE19_008820: peptide ABC transporter substrate-binding protein [K02035]
- EHE19_019500: YidC/Oxa1 family membrane protein insertase [K03217]
- secE (EHE19_017325): preprotein translocase subunit SecE [K03073]
- secG (EHE19_005335): preprotein translocase subunit SecG [K03075]
- secY (EHE19_003870): preprotein translocase subunit SecY [K03076]
- yajC (EHE19_010850): preprotein translocase subunit YajC [K03210]
- secA (EHE19_013220): preprotein translocase subunit SecA [K03070; EC 7.4.2.8]
- ftsY (EHE19_010520): signal recognition particle-docking protein FtsY [K03110]
- ffh (EHE19_010465): signal recognition particle protein [K03106; EC 3.6.5.4]
- EHE19_008970: response regulator transcription factor [K07692]
- EHE19_004845: response regulator [K07699]
- spo0A (EHE19_011220): sporulation transcription factor Spo0A [K07699]
- EHE19_012230: zinc dependent phospholipase C family protein [K01114; EC 3.1.4.3]
- EHE19_000915: response regulator transcription factor [K20488]

## Compounds on the reference map, across all species
Oxygen; Orthophosphate; Sulfate; Succinate semialdehyde; 4-Aminobutanoate; L-Noradrenaline; L-Adrenaline; L-Fucose; N-Butyryl-L-homoserine lactone; N-(3-Oxooctanoyl)homoserine lactone; N-Heptanoylhomoserine lactone; N-(3-Hydroxy-7-cis-tetradecenoyl)homoserine lactone; 2-Heptyl-3-hydroxy-quinolone; AI-2; 3',5'-Cyclic diGMP; CAI-1; N-Acyl-L-homoserine lactone; cis-11-Methyl-2-dodecenoic acid; 2-Heptyl-4(1H)-quinolone; N-(4-Coumaroyl)-L-homoserine lactone; (4S)-4-Hydroxy-5-phosphooxypentane-2,3-dione; N-(3-Hydroxybutanoyl)-L-homoserine lactone; N-Hexanoyl-L-homoserine lactone; N-(3-Oxohexanoyl)-L-homoserine lactone; N-Octanoyl-L-homoserine lactone; N-3-Hydroxyoctanoyl-L-homoserine lactone; N-3-Oxo-dodecanoyl-L-homoserine lactone; cis-2-Dodecenoic acid; AIP-1; CSP; CSP; Blp; SHP2; SHP3; cCF10; iCF10; cAD1; iAD1; ComX pheromone; PhrA pentapeptide; PhrC pentapeptide; PhrE pentapeptide; PhrF pentapeptide; PhrG pentapeptide; PhrH pentapeptide; PhrK pentapeptide; NprX peptide; PapR peptide; AIP-2; AIP-3; AIP-4; AgrD peptide; AgrD1 peptide; GBAP; R-THMF

## Related pathways
- Flagellar assembly
